L-serine biosynthesis in Pseudomonas reinekei

Class: Amino-acid biosynthesis. Proteins placed by automatic annotation (unreviewed entries).

Sub-pathway: L-serine from 3-phospho-D-glycerate
Step 1 of 3: phosphoglycerate dehydrogenase (EC 1.1.1.95); 2-oxoglutarate reductase (EC 1.1.1.399). Genes: BVK86_10470 (A0A1H0Q529)
  (2R)-3-phosphoglycerate + NAD(+) = 3-phosphooxypyruvate + NADH + H(+) [RHEA:12641]
  (R)-2-hydroxyglutarate + NAD(+) = 2-oxoglutarate + NADH + H(+) [RHEA:49612]
Step 2 of 3: phosphoserine transaminase (EC 2.6.1.52). Genes: serC (BVK86_16015, A0A1H0JV78)
  O-phospho-L-serine + 2-oxoglutarate = 3-phosphooxypyruvate + L-glutamate [RHEA:14329]
  4-(phosphooxy)-L-threonine + 2-oxoglutarate = (R)-3-hydroxy-2-oxo-4-phosphooxybutanoate + L-glutamate [RHEA:16573]
Step 3 of 3: phosphoserine phosphatase (EC 3.1.3.3). Genes: BVK86_15910 (A0A1H0N3C2)
  O-phospho-D-serine + H2O = D-serine + phosphate [RHEA:24873]
  O-phospho-L-serine + H2O = L-serine + phosphate [RHEA:21208]
